L-histidine biosynthesis in Pseudoluteimonas lycopersici

Class: Amino-acid biosynthesis. Proteins placed by automatic annotation (unreviewed entries).

Sub-pathway: L-histidine from 5-phospho-alpha-D-ribose 1-diphosphate
Step 7 of 9: histidinol-phosphate transaminase (EC 2.6.1.9). Genes: hisC (FNZ56_03280, A0A516V374)
  L-histidinol phosphate + 2-oxoglutarate = 3-(imidazol-4-yl)-2-oxopropyl phosphate + L-glutamate [RHEA:23744]
